A KEGG organism pathway
Organism: Pochonia chlamydosporia (Eukaryotes > Fungi > Ascomycetes > Sordariomycetes)
Genes are placed on KEGG's reference pathway by orthology. The organism may not use every step.
Only part of this genome's gene assignments is listed here.

Genes:
- VFPPC_03072: arsenical pump-driving ATPase [K01551; EC 7.3.2.7, 7.3.-.-]
- VFPPC_06529: signal recognition particle protein [K03106; EC 3.6.5.4]
- VFPPC_06324: OXA1-like protein [K03217]
- VFPPC_14867: SecE/Sec61-gamma subunits of protein translocation complex domain-containing protein [K07342]
- VFPPC_18748: sec61beta family domain-containing protein [K09481]
- VFPPC_01551: heat shock protein [K09490; EC 5.6.1.10]
- VFPPC_17916: protein transport protein SEC61 alpha subunit [K10956]
- VFPPC_13218: ADP-ribosylation factor domain-containing protein [K12272]
- VFPPC_09091: protein translocation protein, Sec62 family protein [K12275]
- VFPPC_10242: microsomal signal peptidase [K13280; EC 3.4.21.89]
- VFPPC_17986: TPR Domain containing protein [K16365]
- VFPPC_03407: CHD5 domain-containing protein [K22384]
- VFPPC_00764: GET complex, subunit GET2 [K22386]
- VFPPC_05727: hypothetical protein [K23387]
- VFPPC_12884: ubiquitin supergroup [K23388]
- VFPPC_13605: hypothetical protein [K27164]
- VFPPC_02309: phosphate transporter (Pho88) [K27165]

The pathway described above: Protein export - Pochonia chlamydosporia
KEGG pathway pchm03060
Class: Genetic Information Processing > Folding, sorting and degradation
